LPS core biosynthesis in Photobacterium swingsii

Class: Bacterial outer membrane biogenesis. Proteins placed by automatic annotation (unreviewed entries).

Member: D-glycero-beta-D-manno-heptose 1-phosphate adenylyltransferase (EC 2.7.7.70); D-glycero-beta-D-manno-heptose-7-phosphate kinase (EC 2.7.1.167). Genes: hldE (C9I94_20260, A0A0J8V9Q7)
  D-glycero-beta-D-manno-heptose 1-phosphate + ATP + H(+) = ADP-D-glycero-beta-D-manno-heptose + diphosphate [RHEA:27465]
  D-glycero-beta-D-manno-heptose 7-phosphate + ATP = D-glycero-beta-D-manno-heptose 1,7-bisphosphate + ADP + H(+) [RHEA:27473]
Member: lipid IVA 3-deoxy-D-manno-octulosonic acid transferase (EC 2.4.99.12). Genes: C9I94_13860 (A0A2T3P5V4)
  lipid IVA (E. coli) + CMP-3-deoxy-beta-D-manno-octulosonate = alpha-Kdo-(2->6)-lipid IVA (E. coli) + CMP + H(+) [RHEA:28066]
Member: 3-deoxy-D-manno-octulosonic acid kinase (EC 2.7.1.166). Genes: kdkA (C9I94_13855, A0A0J8XYT7)
  an alpha-Kdo-(2->6)-lipid IVA + ATP = a 4-O-phospho-alpha-Kdo-(2->6)-lipid IVA + ADP + H(+) [RHEA:74271]
